Phenylalanine, tyrosine and tryptophan biosynthesis - Pantoea sp. At-9b
KEGG pathway pao00400
Organism: Pantoea sp. At-9b (Prokaryotes > Bacteria > Enterobacteria > Pantoea)
Projected from a reference pathway through KEGG orthologs, so not all of it need apply to this organism.
Class: Metabolism > Amino acid metabolism

[Shikimate pathway, phosphoenolpyruvate + erythrose-4P => chorismate (module M00022, complete in this genome)]
1) Phosphoenolpyruvate + D-Erythrose 4-phosphate => 2-Dehydro-3-deoxy-D-arabino-heptonate 7-phosphate. Phosphoenolpyruvate + D-Erythrose 4-phosphate + H2O <=> 2-Dehydro-3-deoxy-D-arabino-heptonate 7-phosphate + Orthophosphate (R01826, EC 2.5.1.54). Catalysed by 3-deoxy-7-phosphoheptulonate synthase: Pat9b_1146, Pat9b_1658, Pat9b_3048.
2) 2-Dehydro-3-deoxy-D-arabino-heptonate 7-phosphate => 3-Dehydroquinate. 2-Dehydro-3-deoxy-D-arabino-heptonate 7-phosphate <=> 3-Dehydroquinate + Orthophosphate (R03083, EC 4.2.3.4). Catalysed by 3-dehydroquinate synthase: Pat9b_3688.
3) 3-Dehydroquinate <=> 3-Dehydroshikimate. 3-Dehydroquinate <=> 3-Dehydroshikimate + H2O (R03084, EC 4.2.1.10). Catalysed by 3-dehydroquinate dehydratase I: Pat9b_2423; 3-dehydroquinate dehydratase II: Pat9b_3589.
4) 3-Dehydroshikimate <=> Shikimate. Shikimate + NADP+ <=> 3-Dehydroshikimate + NADPH + H+ (R02413, EC 1.1.1.25). Catalysed by shikimate dehydrogenase: Pat9b_3603, Pat9b_4384.
5) Shikimate => Shikimate 3-phosphate. ATP + Shikimate <=> ADP + Shikimate 3-phosphate (R02412, EC 2.7.1.71). Catalysed by shikimate kinase: Pat9b_0879, Pat9b_3689.
6) Shikimate 3-phosphate <=> 5-O-(1-Carboxyvinyl)-3-phosphoshikimate. Phosphoenolpyruvate + Shikimate 3-phosphate <=> Orthophosphate + 5-O-(1-Carboxyvinyl)-3-phosphoshikimate (R03460, EC 2.5.1.19). Catalysed by 3-phosphoshikimate 1-carboxyvinyltransferase: Pat9b_1327.
7) 5-O-(1-Carboxyvinyl)-3-phosphoshikimate => Chorismate. 5-O-(1-Carboxyvinyl)-3-phosphoshikimate <=> Chorismate + Orthophosphate (R01714, EC 4.2.3.5). Catalysed by chorismate synthase: Pat9b_2782.

[Tryptophan biosynthesis, chorismate => tryptophan (module M00023, complete in this genome)]
1) Chorismate => Anthranilate. Chorismate + Ammonia <=> Anthranilate + Pyruvate + H2O (R00985, EC 4.1.3.27). Catalysed by anthranilate synthase component I: Pat9b_2086; anthranilate synthase component II: Pat9b_2087. Alternatively: Chorismate + L-Glutamine <=> Anthranilate + Pyruvate + L-Glutamate (R00986, EC 4.1.3.27). Catalysed by anthranilate synthase component I: Pat9b_2086; anthranilate synthase component II: Pat9b_2087.
2) Anthranilate <=> N-(5-Phospho-D-ribosyl)anthranilate. N-(5-Phospho-D-ribosyl)anthranilate + Diphosphate <=> Anthranilate + 5-Phospho-alpha-D-ribose 1-diphosphate (R01073, EC 2.4.2.18). Catalysed by anthranilate phosphoribosyltransferase: Pat9b_2088.
3) N-(5-Phospho-D-ribosyl)anthranilate <=> 1-(2-Carboxyphenylamino)-1-deoxy-D-ribulose 5-phosphate (R03509, EC 5.3.1.24). Catalysed by indole-3-glycerol phosphate synthase / phosphoribosylanthranilate isomerase: Pat9b_2089.
4) 1-(2-Carboxyphenylamino)-1-deoxy-D-ribulose 5-phosphate <=> Indoleglycerol phosphate. 1-(2-Carboxyphenylamino)-1-deoxy-D-ribulose 5-phosphate <=> Indoleglycerol phosphate + CO2 + H2O (R03508, EC 4.1.1.48). Catalysed by indole-3-glycerol phosphate synthase / phosphoribosylanthranilate isomerase: Pat9b_2089.
5) Indoleglycerol phosphate <=> L-Tryptophan. L-Serine + Indoleglycerol phosphate <=> L-Tryptophan + D-Glyceraldehyde 3-phosphate + H2O (R02722, EC 4.2.1.20). Catalysed by tryptophan synthase alpha chain: Pat9b_2091; tryptophan synthase beta chain: Pat9b_2090.

[Phenylalanine biosynthesis, chorismate => phenylpyruvate => phenylalanine (module M00024, complete in this genome)]
1) Chorismate <=> Prephenate (R01715, EC 5.4.99.5). Catalysed by chorismate mutase / prephenate dehydratase: Pat9b_3046; chorismate mutase / prephenate dehydrogenase: Pat9b_3047.
2) Prephenate => Phenylpyruvate. Prephenate <=> Phenylpyruvate + H2O + CO2 (R01373, EC 4.2.1.51, 4.2.1.91). Catalysed by cyclohexadienyl dehydratase: Pat9b_3375; chorismate mutase / prephenate dehydratase: Pat9b_3046.
3) Phenylpyruvate <=> L-Phenylalanine. L-Phenylalanine + 2-Oxoglutarate <=> Phenylpyruvate + L-Glutamate (R00694, EC 2.6.1.1, 2.6.1.57, 2.6.1.9). Catalysed by aspartate aminotransferase: Pat9b_0400, Pat9b_5560, Pat9b_5653, Pat9b_5718; aspartate aminotransferase: Pat9b_1346; histidinol-phosphate aminotransferase: Pat9b_1822, Pat9b_2564; aromatic-amino-acid transaminase: Pat9b_0302.

[Tyrosine biosynthesis, chorismate => HPP => tyrosine (module M00025, complete in this genome)]
1) Chorismate <=> Prephenate. Reaction R01715 (Pat9b_3046, Pat9b_3047), as in step 1 of module M00024.
2) Prephenate <=> 3-(4-Hydroxyphenyl)pyruvate. Prephenate + NAD+ <=> 3-(4-Hydroxyphenyl)pyruvate + CO2 + NADH + H+ (R01728, EC 1.3.1.12). Catalysed by chorismate mutase / prephenate dehydrogenase: Pat9b_3047.
3) 3-(4-Hydroxyphenyl)pyruvate <=> L-Tyrosine. L-Tyrosine + 2-Oxoglutarate <=> 3-(4-Hydroxyphenyl)pyruvate + L-Glutamate (R00734, EC 2.6.1.1, 2.6.1.57, 2.6.1.9). Catalysed by aspartate aminotransferase: Pat9b_0400, Pat9b_5560, Pat9b_5653, Pat9b_5718; aspartate aminotransferase: Pat9b_1346; histidinol-phosphate aminotransferase: Pat9b_1822, Pat9b_2564; aromatic-amino-acid transaminase: Pat9b_0302.

[Further reactions]
Prephenate => L-Arogenate. Oxaloacetate + L-Arogenate <=> L-Aspartate + Prephenate (R01731, EC 2.6.1.57). Catalysed by aromatic-amino-acid transaminase: Pat9b_0302.
L-Arogenate => L-Phenylalanine. L-Arogenate <=> L-Phenylalanine + H2O + CO2 (R00691, EC 4.2.1.51, 4.2.1.91). Catalysed by cyclohexadienyl dehydratase: Pat9b_3375; chorismate mutase / prephenate dehydratase: Pat9b_3046.
3-Dehydroshikimate => 3,4-Dihydroxybenzoate. 3-Dehydroshikimate <=> 3,4-Dihydroxybenzoate + H2O (R01627, EC 4.2.1.118). Catalysed by 3-dehydroshikimate dehydratase: Pat9b_2424.
Shikimate <=> 3-Dehydroshikimate. Shikimate + PQQ <=> 3-Dehydroshikimate + PQQH2 (R02415, EC 1.1.5.8). Catalysed by quinate dehydrogenase (quinone): Pat9b_1593, Pat9b_2923, Pat9b_4464.
Indoleglycerol phosphate <=> Indole. Indoleglycerol phosphate <=> Indole + D-Glyceraldehyde 3-phosphate (R02340, EC 4.2.1.20). Catalysed by tryptophan synthase alpha chain: Pat9b_2091; tryptophan synthase beta chain: Pat9b_2090.
Indole => L-Tryptophan. L-Serine + Indole <=> L-Tryptophan + H2O (R00674, EC 4.2.1.20). Catalysed by tryptophan synthase alpha chain: Pat9b_2091; tryptophan synthase beta chain: Pat9b_2090.
Quinate <=> 3-Dehydroquinate. Quinate + PQQ <=> PQQH2 + 3-Dehydroquinate (R01873, EC 1.1.5.8). Catalysed by quinate dehydrogenase (quinone): Pat9b_1593, Pat9b_2923, Pat9b_4464.

[Modules complete in this genome]
Shikimate pathway, phosphoenolpyruvate + erythrose-4P => chorismate (M00022)
Tryptophan biosynthesis, chorismate => tryptophan (M00023)
Phenylalanine biosynthesis, chorismate => phenylpyruvate => phenylalanine (M00024)
Tyrosine biosynthesis, chorismate => HPP => tyrosine (M00025)
